Organism: Lactuca sativa
Source: LettuceCyc enzyme list, placed on PMN pathways by enzyme name (computationally predicted pathway/genome database)

Reactions in order:
1. 5-phospho-α-D-ribose 1-diphosphate + L-glutamine + H2O => 5-phospho-β-D-ribosylamine + diphosphate + L-glutamate (EC 2.4.2.14)
   enzyme: amidophosphoribosyltransferase, encoded by LSAT_1_V5_GN_8_126900, LSAT_1_V5_GN_9_69161
2. 5-phospho-β-D-ribosylamine + ATP + glycine => H+ + ADP + phosphate + N1-(5-phospho-β-D-ribosyl)glycinamide (EC 6.3.4.13)
   no enzyme is linked to this step in the database
3. an N10-formyltetrahydrofolate + N1-(5-phospho-β-D-ribosyl)glycinamide => a tetrahydrofolate + N2-formyl-N1-(5-phospho-β-D-ribosyl)glycinamide + H+ (EC 2.1.2.2)
   enzyme: phosphoribosylglycinamide formyltransferase, encoded by LSAT_1_V5_GN_5_121860, LSAT_1_V5_GN_3_44480
4. ATP + N2-formyl-N1-(5-phospho-β-D-ribosyl)glycinamide + L-glutamine + H2O => H+ + L-glutamate + ADP + phosphate + 2-(formamido)-N1-(5-phospho-β-D-ribosyl)acetamidine (EC 6.3.5.3)
   enzyme: phosphoribosylformylglycinamide synthetase, encoded by LSAT_1_V5_GN_6_96581
5. ATP + 2-(formamido)-N1-(5-phospho-β-D-ribosyl)acetamidine => H+ + ADP + phosphate + 5-amino-1-(5-phospho-β-D-ribosyl)imidazole (EC 6.3.3.1)
   enzyme: phosphoribosylformylglycinamide cyclo-ligase, encoded by LSAT_1_V5_GN_4_175621, LSAT_1_V5_GN_0_24560, LSAT_1_V5_GN_5_90561, LSAT_1_V5_GN_6_3740, LSAT_1_V5_GN_7_86280, LSAT_1_V5_GN_3_120781, LSAT_1_V5_GN_3_29341, LSAT_1_V5_GN_8_28960, LSAT_1_V5_GN_9_22280, LSAT_1_V5_GN_4_184420
6. 5-amino-1-(5-phospho-β-D-ribosyl)imidazole + CO2 <=> 2 H+ + 5-amino-1-(5-phospho-D-ribosyl)imidazole-4-carboxylate (EC 4.1.1.21)
   enzyme: phosphoribosylaminoimidazole carboxylase, encoded by LSAT_1_V5_GN_9_121981, LSAT_1_V5_GN_3_106720
7. ATP + 5-amino-1-(5-phospho-D-ribosyl)imidazole-4-carboxylate + L-aspartate => H+ + ADP + phosphate + 5'-phosphoribosyl-4-(N-succinocarboxamide)-5-aminoimidazole (EC 6.3.2.6)
   enzyme: phosphoribosylaminoimidazole-succinocarboxamide synthase, encoded by LSAT_1_V5_GN_1_2520
8. 5'-phosphoribosyl-4-(N-succinocarboxamide)-5-aminoimidazole => fumarate + 5-amino-1-(5-phospho-D-ribosyl)imidazole-4-carboxamide (EC 4.3.2.2)
   enzyme: 5'-phosphoribosyl-4-(N-succinocarboxamide)-5-aminoimidazole lyase, encoded by LSAT_1_V5_GN_2_122660, LSAT_1_V5_GN_7_58981
9. an N10-formyltetrahydrofolate + 5-amino-1-(5-phospho-D-ribosyl)imidazole-4-carboxamide => a tetrahydrofolate + 5-formamido-1-(5-phospho-D-ribosyl)-imidazole-4-carboxamide (EC 2.1.2.3)
   enzyme: AICAR transformylase, encoded by LSAT_1_V5_GN_4_97540
10. 5-formamido-1-(5-phospho-D-ribosyl)-imidazole-4-carboxamide => IMP + H2O (EC 3.5.4.10)
   enzyme: IMP cyclohydrolase, encoded by LSAT_1_V5_GN_4_97540
11. IMP + H2O + NAD+ <=> XMP + NADH + H+ (EC 1.1.1.205)
   enzyme: inosine 5'-monophosphate dehydrogenase, encoded by LSAT_1_V5_GN_6_47480, LSAT_1_V5_GN_3_115940
12. XMP + H2O + L-glutamine + ATP => 2 H+ + L-glutamate + GMP + diphosphate + AMP (EC 6.3.5.2)
   enzyme: xanthosine-5'-phosphate:L-glutamine amido-ligase (AMP-forming), encoded by LSAT_1_V5_GN_6_6601, LSAT_1_V5_GN_3_6581
13. ATP + GMP <=> ADP + GDP (EC 2.7.4.8)
   enzyme: guanylate kinase, encoded by LSAT_1_V5_GN_8_79880, LSAT_1_V5_GN_9_27300, LSAT_1_V5_GN_9_27260, LSAT_1_V5_GN_8_20540
14. ATP + GDP => ADP + GTP (EC 2.7.4.6)
   no enzyme is linked to this step in the database
15. GDP + a reduced thioredoxin => dGDP + an oxidized thioredoxin + H2O (EC 1.17.4.1)
   enzyme: ribonucleoside-diphosphate reductase, encoded by LSAT_1_V5_GN_2_67320, LSAT_1_V5_GN_5_77661, LSAT_1_V5_GN_4_138460, LSAT_1_V5_GN_0_26040, LSAT_1_V5_GN_3_84200, LSAT_1_V5_GN_3_84080, LSAT_1_V5_GN_3_140241, LSAT_1_V5_GN_2_93100
16. ATP + dGDP => ADP + dGTP (EC 2.7.4.6)
   no enzyme is linked to this step in the database
17. L-aspartate + IMP + GTP => adenylosuccinate + phosphate + GDP + 2 H+ (EC 6.3.4.4)
   enzyme: adenylosuccinate synthetase, encoded by LSAT_1_V5_GN_2_33220, LSAT_1_V5_GN_9_27481, LSAT_1_V5_GN_3_58560, LSAT_1_V5_GN_8_80221
18. adenylosuccinate => AMP + fumarate (EC 4.3.2.2)
   enzyme: adenylosuccinate lyase, encoded by LSAT_1_V5_GN_2_122660, LSAT_1_V5_GN_7_58981
19. ATP + AMP <=> 2 ADP (EC 2.7.4.3)
   enzyme: adenylate kinase, encoded by LSAT_1_V5_GN_5_90580, LSAT_1_V5_GN_4_185320, LSAT_1_V5_GN_5_13541, LSAT_1_V5_GN_4_76541, LSAT_1_V5_GN_6_26220, LSAT_1_V5_GN_6_29561, LSAT_1_V5_GN_6_30540, LSAT_1_V5_GN_3_29621, LSAT_1_V5_GN_1_9700, LSAT_1_V5_GN_8_149620, LSAT_1_V5_GN_9_66521, LSAT_1_V5_GN_2_109940
20. ADP + a reduced thioredoxin => dADP + an oxidized thioredoxin + H2O (EC 1.17.4.1)
21. ATP + dADP => ADP + dATP (EC 2.7.4.6)
   no enzyme is linked to this step in the database

Genes (53): LSAT_1_V5_GN_8_126900, LSAT_1_V5_GN_9_69161, LSAT_1_V5_GN_5_121860, LSAT_1_V5_GN_3_44480, LSAT_1_V5_GN_6_96581, LSAT_1_V5_GN_4_175621, LSAT_1_V5_GN_0_24560, LSAT_1_V5_GN_5_90561, LSAT_1_V5_GN_6_3740, LSAT_1_V5_GN_7_86280, LSAT_1_V5_GN_3_120781, LSAT_1_V5_GN_3_29341, LSAT_1_V5_GN_8_28960, LSAT_1_V5_GN_9_22280, LSAT_1_V5_GN_4_184420, LSAT_1_V5_GN_9_121981, LSAT_1_V5_GN_3_106720, LSAT_1_V5_GN_1_2520, LSAT_1_V5_GN_2_122660, LSAT_1_V5_GN_7_58981, LSAT_1_V5_GN_4_97540, LSAT_1_V5_GN_6_47480, LSAT_1_V5_GN_3_115940, LSAT_1_V5_GN_6_6601, LSAT_1_V5_GN_3_6581, LSAT_1_V5_GN_8_79880, LSAT_1_V5_GN_9_27300, LSAT_1_V5_GN_9_27260, LSAT_1_V5_GN_8_20540, LSAT_1_V5_GN_2_67320, LSAT_1_V5_GN_5_77661, LSAT_1_V5_GN_4_138460, LSAT_1_V5_GN_0_26040, LSAT_1_V5_GN_3_84200, LSAT_1_V5_GN_3_84080, LSAT_1_V5_GN_3_140241, LSAT_1_V5_GN_2_93100, LSAT_1_V5_GN_2_33220, LSAT_1_V5_GN_9_27481, LSAT_1_V5_GN_3_58560, LSAT_1_V5_GN_8_80221, LSAT_1_V5_GN_5_90580, LSAT_1_V5_GN_4_185320, LSAT_1_V5_GN_5_13541, LSAT_1_V5_GN_4_76541, LSAT_1_V5_GN_6_26220, LSAT_1_V5_GN_6_29561, LSAT_1_V5_GN_6_30540, LSAT_1_V5_GN_3_29621, LSAT_1_V5_GN_1_9700, LSAT_1_V5_GN_8_149620, LSAT_1_V5_GN_9_66521, LSAT_1_V5_GN_2_109940

This is the pathway superpathway of purine nucleotides de novo biosynthesis I

Identifier: PWY-841
Synonyms: purine biosynthesis 2
Pathway class: Purine Nucleotide De Novo Biosynthesis
Sub-pathways: guanosine deoxyribonucleotides de novo biosynthesis I; guanosine ribonucleotides de novo biosynthesis; adenosine ribonucleotides de novo biosynthesis; inosine-5'-phosphate biosynthesis II; 5-aminoimidazole ribonucleotide biosynthesis I
Linked pathways: glycine -> glycine biosynthesis I
Evidence in the reference record: computational

Summary (from the reference record of this pathway):
Purine nucleotides participate in many aspects of cellular metabolism including the structure of DNA and RNA, serving as enzyme cofactors, functioning in cellular signaling, acting as phosphate group donors, and generating cellular energy. Maintenance of the proper balance of intracellular pools of these nucleotides is critical to normal function. This occurs through a combination of de novo biosynthesis and salvage pathways for pre-existing purine bases, nucleosides and nucleotides. The de novo biosynthetic pathway for purine nucleotides is highly conserved among organisms, but its regulation and the organization of the genes encoding the enzymes vary. This fourteen step pathway contains ten steps that branch at IMP to form AMP and GMP, each in two steps. Regulation of the pathway has been well studied in microbes such as Escherichia coli, Bacillus subtilis and Saccharomyces cerevisiae, but little is known about its regulation in higher eukaryotes (metazoa and plants [PMID 8938402]). The pathway appears to vary in archaea [PMID 9150241]. Some organisms, such as the mycoplasmas, do not biosynthesize purine and pyrimidine bases de novo and must rely on salvage pathways [PMID 11737647]. In Saccharomyces cerevisiae regulation of the pathway occurs at both the enzyme level as shown in this pathway, and at the genetic level. For example, at the genetic level positive-acting regulatory proteins Bas1 and Pho2 and biosynthetic intermediates 5'-phosphoribosyl-4-(N-succinocarboxamide)-5-aminoimidazole and/or 5-amino-1-(5-phospho-D-ribosyl)imidazole-4-carboxamide are required to derepress ADE gene expression. Reviewed in [PMID 17052198] and [PMID 1574589].
